MapMan bin: RNA biosynthesis > organelle machinery > RNA polymerase activities > plastid-encoded RNA polymerase (PEP) complex > essential co-factor components > component PAP8/TAC6
Species: Physcomitrium patens
Database: MapMan bin assignment (PLAZA 5.0)
Identifier: 15.6.1.2.2.8
Parent bin: RNA biosynthesis > organelle machinery > RNA polymerase activities > plastid-encoded RNA polymerase (PEP) complex > essential co-factor components

Genes assigned to this bin (1):
- LOC112292107 (PLASTID TRANSCRIPTIONALLY ACTIVE protein 6, chloroplastic)
